Organism: Exophiala oligosperma. Proteins placed by automatic annotation (unreviewed entries).

Sub-pathway: protein N(6)-(lipoyl)lysine from octanoyl-[acyl-carrier-protein]
Step 1 of 2: lipoyl(octanoyl) transferase (EC 2.3.1.181). Genes: PV06_10133 (A0A0D2AD97)
  octanoyl-[ACP] + L-lysyl-[protein] = N(6)-octanoyl-L-lysyl-[protein] + holo-[ACP] + H(+) [RHEA:17665]
Step 2 of 2: lipoyl synthase (EC 2.8.1.8). Genes: PV06_03886 (A0A0D2DSU0)
  [[Fe-S] cluster scaffold protein carrying a second [4Fe-4S](2+) cluster] + N(6)-octanoyl-L-lysyl-[protein] + 2 oxidized [2Fe-2S]-[ferredoxin] + 2 S-adenosyl-L-methionine + 4 H(+) = [[Fe-S] cluster scaffold protein] + N(6)-[(R)-dihydrolipoyl]-L-lysyl-[protein] + 4 Fe(3+) + 2 hydrogen sulfide + 2 5'-deoxyadenosine + 2 L-methionine + 2 reduced [2Fe-2S]-[ferredoxin] [RHEA:16585]

Pathway: protein lipoylation via endogenous pathway (protein modification) in Exophiala oligosperma.
